A KEGG organism pathway
Organism: Pantoea agglomerans C410P1 (Prokaryotes > Bacteria > Enterobacteria > Pantoea)
Genes are placed on KEGG's reference pathway by orthology. The organism may not use every step.

Genes
* BEE12_18680: flagellin [K02406]
* BEE12_23375: flagellin [K02406]
* BEE12_08525: oxidoreductase [K07345]
* BEE12_08545: fimbrial protein [K07345]
* BEE12_16695: fimbrial protein [K07345]
* BEE12_19645: fimbrial protein [K07345]
* BEE12_22300: fimbrial protein [K07345]
* BEE12_23510: adhesin [K07345]
* BEE12_23525: pilus assembly protein [K07345]

Name of this pathway: Shigellosis - Pantoea agglomerans C410P1
KEGG pathway pagc05131
Class: Human Diseases > Infectious disease: bacterial
